A KEGG organism pathway
Organism: Candidiatus Paracoxiella cheracis (Prokaryotes > Bacteria > other Gammaproteobacteria > Paracoxiella)
Genes are placed on KEGG's reference pathway by orthology. The organism may not use every step.
Only part of this genome's gene assignments is listed here.

[Reactions]
- 4-Methyl-2-oxopentanoate + Thiamin diphosphate => 3-Methyl-1-hydroxybutyl-ThPP. 4-Methyl-2-oxopentanoate + Thiamin diphosphate <=> 3-Methyl-1-hydroxybutyl-ThPP + CO2 (R07601, EC 1.2.4.4). Catalysed by 2-oxoisovalerate dehydrogenase E1 component subunit alpha: pdhA (ACJMKR_03040).
- 3-Methyl-1-hydroxybutyl-ThPP + Enzyme N6-(lipoyl)lysine <=> [Dihydrolipoyllysine-residue (2-methylpropanoyl)transferase] S-(3-methylbutanoyl)dihydrolipoyllysine + Thiamin diphosphate (R07602, EC 1.2.4.4). Catalysed by 2-oxoisovalerate dehydrogenase E1 component subunit alpha: pdhA.
- Enzyme N6-(dihydrolipoyl)lysine => Enzyme N6-(lipoyl)lysine. Enzyme N6-(dihydrolipoyl)lysine + NAD+ <=> Enzyme N6-(lipoyl)lysine + NADH + H+ (R07618, EC 1.8.1.4). Catalysed by dihydrolipoyl dehydrogenase: lpdA (ACJMKR_09170).
- 3-Methylcrotonyl-CoA => 3-Methylglutaconyl-CoA. ATP + 3-Methylcrotonyl-CoA + HCO3- <=> ADP + Orthophosphate + 3-Methylglutaconyl-CoA (R04138, EC 6.4.1.4). Catalysed by 3-methylcrotonyl-CoA carboxylase alpha subunit: ACJMKR_06110.
- 3-Methylglutaconyl-CoA <=> (S)-3-Hydroxy-3-methylglutaryl-CoA. (S)-3-Hydroxy-3-methylglutaryl-CoA <=> 3-Methylglutaconyl-CoA + H2O (R02085, EC 4.2.1.18). Catalysed by methylglutaconyl-CoA hydratase: ACJMKR_06105.
- 3-Methyl-2-oxobutanoic acid + Thiamin diphosphate => 2-Methyl-1-hydroxypropyl-ThPP. 3-Methyl-2-oxobutanoic acid + Thiamin diphosphate <=> 2-Methyl-1-hydroxypropyl-ThPP + CO2 (R07599, EC 1.2.4.4). Catalysed by 2-oxoisovalerate dehydrogenase E1 component subunit alpha: pdhA.
- 2-Methyl-1-hydroxypropyl-ThPP + Enzyme N6-(lipoyl)lysine <=> [Dihydrolipoyllysine-residue (2-methylpropanoyl)transferase] S-(2-methylpropanoyl)dihydrolipoyllysine + Thiamin diphosphate (R07600, EC 1.2.4.4). Catalysed by 2-oxoisovalerate dehydrogenase E1 component subunit alpha: pdhA.
- (S)-3-Methyl-2-oxopentanoic acid + Thiamin diphosphate => 2-Methyl-1-hydroxybutyl-ThPP. (S)-3-Methyl-2-oxopentanoic acid + Thiamin diphosphate <=> 2-Methyl-1-hydroxybutyl-ThPP + CO2 (R07603, EC 1.2.4.4). Catalysed by 2-oxoisovalerate dehydrogenase E1 component subunit alpha: pdhA.
- Enzyme N6-(lipoyl)lysine + 2-Methyl-1-hydroxybutyl-ThPP => [Dihydrolipoyllysine-residue (2-methylpropanoyl)transferase] S-(2-methylbutanoyl)dihydrolipoyllysine + Thiamin diphosphate. 2-Methyl-1-hydroxybutyl-ThPP + Enzyme N6-(lipoyl)lysine <=> [Dihydrolipoyllysine-residue (2-methylpropanoyl)transferase] S-(2-methylbutanoyl)dihydrolipoyllysine + Thiamin diphosphate (R07604, EC 1.2.4.4). Catalysed by 2-oxoisovalerate dehydrogenase E1 component subunit alpha: pdhA.
- 2-Methylbut-2-enoyl-CoA => (2S,3S)-3-Hydroxy-2-methylbutanoyl-CoA. (2S,3S)-3-Hydroxy-2-methylbutanoyl-CoA <=> 2-Methylbut-2-enoyl-CoA + H2O (R04204, EC 4.2.1.17). Catalysed by 3-hydroxyacyl-CoA dehydrogenase / enoyl-CoA hydratase / 3-hydroxybutyryl-CoA epimerase: ACJMKR_04445.
- (2S,3S)-3-Hydroxy-2-methylbutanoyl-CoA <=> 2-Methylacetoacetyl-CoA. (2S,3S)-3-Hydroxy-2-methylbutanoyl-CoA + NAD+ <=> 2-Methylacetoacetyl-CoA + NADH + H+ (R04203, EC 1.1.1.35). Catalysed by 3-hydroxyacyl-CoA dehydrogenase / enoyl-CoA hydratase / 3-hydroxybutyryl-CoA epimerase: ACJMKR_04445.
- 2-Methylprop-2-enoyl-CoA => (S)-3-Hydroxyisobutyryl-CoA. 2-Methylprop-2-enoyl-CoA + H2O <=> (S)-3-Hydroxyisobutyryl-CoA (R04224, EC 4.2.1.17). Catalysed by 3-hydroxyacyl-CoA dehydrogenase / enoyl-CoA hydratase / 3-hydroxybutyryl-CoA epimerase: ACJMKR_04445.
- 3-Methylcrotonyl-CoA <=> 3-Hydroxyisovaleryl-CoA. 3-Hydroxyisovaleryl-CoA <=> 3-Methylcrotonyl-CoA + H2O (R04137, EC 4.2.1.17). Catalysed by 3-hydroxyacyl-CoA dehydrogenase / enoyl-CoA hydratase / 3-hydroxybutyryl-CoA epimerase: ACJMKR_04445.
- Acetoacetate => Acetoacetyl-CoA. ATP + Acetoacetate + CoA <=> AMP + Diphosphate + Acetoacetyl-CoA (R01357, EC 6.2.1.16). Catalysed by acetoacetyl-CoA synthetase: ACJMKR_02890.
- 2-Methyl-3-oxopropanoate => Propanoyl-CoA. 2-Methyl-3-oxopropanoate + CoA + NAD+ <=> Propanoyl-CoA + CO2 + NADH + H+ (R00922, EC 1.2.1.27). Catalysed by malonate-semialdehyde dehydrogenase (acetylating) / methylmalonate-semialdehyde dehydrogenase: mmsA (ACJMKR_05620).

Name of this pathway: Valine, leucine and isoleucine degradation - Candidiatus Paracoxiella cheracis
KEGG pathway cchr00280
Class: Metabolism > Amino acid metabolism
